Organism: Rhodobacter capsulatus SB 1003, genome GCF_000021865.1 (Alphaproteobacteria); 2 of 6 orthologous groups of one pathway present.

- LydA, LydA family holin, phage or type X secretion system component (COG6081): RCAP_RS09940 (WP_013067723.1, 106 aa)
- ZliS, Type X secretion system component, combines lysozyme-like N-acetylmuramidase GH108 and peptidoglycan hydrolase domains (COG3926): RCAP_RS02800 (WP_013066299.1, 203 aa)
Not found in this genome: ChiW (COG6077), ChiX (COG6078), ChiY (COG6079), ChiZ (COG6080)

Pathway or system: Type X secretion system.
